A KEGG organism pathway
Organism: Vidua macroura (Pin-tailed whydah) (Eukaryotes > Animals > Birds > Passeriformes)
Derived from the reference map by orthology, which does not show that the pathway is active here.
Only part of this genome's gene assignments is listed here.

Interactions and regulation (reference wiring, genes placed by orthology):
* NECTIN3/NECTIN4 binds NECTIN3/NECTIN4.
* NECTIN3/NECTIN4 activates PARD3.
* NECTIN3/NECTIN4 acts indirectly on SRC.
* SRC activates FARP2 by phosphorylation.
* SRC acts indirectly on RAC1.
* FARP2 activates CDC42.
* CDC42 activates WASL and IQGAP1.
* CDC42 acts indirectly on RAC1.
* WASL activates ACTB/ACTG1/128813222 [ACTB_G1].
* ACTB/ACTG1/128813222 [ACTB_G1] binds ACTN1, VCL and CTNNA2/CTNNA3/CTNNA1.
* ACTN1 binds SSX2IP.
* SSX2IP binds AFDN.
* AFDN binds NECTIN3/NECTIN4.
* AFDN activates ACTB/ACTG1/128813222 [ACTB_G1].
* CTNNA2/CTNNA3/CTNNA1 binds ACTN1, VCL and CTNNB1.
* VCL binds SORBS1.
* SORBS1 binds AFDN.
* IQGAP1 activates ACTB/ACTG1/128813222 [ACTB_G1].
* RAC1 activates IQGAP1 and the complex of WASF2 group (WASF2, WASF1, WASF3, 128814302 [WASF3]) + BAIAP2.
* The complex of WASF2 group + BAIAP2 activates ACTB/ACTG1/128813222 [ACTB_G1].
* CTNND1 activates RAC1/CDC42.
* RAC1/CDC42 inhibits IQGAP1.
* PTPRM activates CTNNB1 and CTNND1 by dephosphorylation.
* 128812585 [CDH1] binds 128812585 [CDH1] and CTNNB1.
* RHOA activates ACTB/ACTG1/128813222 [ACTB_G1].
* PTPRB activates CTNNB1 by dephosphorylation.
* PTPRF activates CTNNB1 by dephosphorylation.
* PTPN1 activates CTNNB1 by dephosphorylation.
* PTPRJ activates CTNND1 by dephosphorylation.
* CTNND1 inhibits RHOA.
* TCF7 binds CTNNB1.
* IGF1R inhibits CTNNB1 by phosphorylation.
* CTNNB1 activates CTNNB1.
* 128812585 [CDH1] dissociates from 128812585 [CDH1] and CTNNB1.
* IQGAP1 inhibits CTNNB1.
* SRC inhibits CTNNB1 by phosphorylation.
* YES1 inhibits CTNND1 by phosphorylation.
* YES1 activates FYN and FER by phosphorylation.
* FER inhibits CTNNB1 and CTNND1 by phosphorylation.
* FYN inhibits CTNNB1 and CTNND1 by phosphorylation.
* CTNNA2/CTNNA3/CTNNA1 dissociates from CTNNB1 and ACTB/ACTG1/128813222 [ACTB_G1].
* CTNNA2/CTNNA3/CTNNA1 binds AFDN.
* ACTB/ACTG1/128813222 [ACTB_G1] binds AFDN.
* CDH5 binds CDH5.
* CDH5 binds CTNNB1.
* CTNNB1 binds CCM2.
* CCM2 binds PDCD10.
* MET inhibits CTNND1 and CTNNB1 by phosphorylation.
* EGFR/ERBB2 inhibits CTNND1 and CTNNB1 by phosphorylation.
* EGFR/ERBB2 acts indirectly on MAPK1.
* MAPK1 acts indirectly on SNAI2.
* FGFR1 acts indirectly on SNAI1.
* TGFBR2/TGFBR1/128810301 [TGFBR2] acts indirectly on SNAI1 and SMAD3.
* KRIT1 binds CCM2 and RAP1B.
* RAP1B binds RADIL.
* ARHGAP29 inhibits RHOA.
* RHOA activates ROCK1/ROCK2.
* ROCK1/ROCK2 activates MYL2 group (MYL2, MYL9, MYL10, 128807488 [MYL12], 128803066 [MYLPF]) by phosphorylation.
* MAP3K7 activates NLK by phosphorylation.

Genes:
* CTNNB1 (128805620): catenin beta 1 [K02105]
* TCF7 (128814774): transcription factor 7 [K02620]
* PARD3 (128804770): partitioning defective protein 3 [K04237]
* EGFR (128812050): epidermal growth factor receptor [K04361; EC 2.7.10.1]
* FGFR1 (128820213): fibroblast growth factor receptor 1 [K04362; EC 2.7.10.1]
* MAPK1 (128816202): mitogen-activated protein kinase 1/3 [K04371; EC 2.7.11.24]
* 128810301: TGF-beta receptor type-2 [K04388; EC 2.7.11.30]
* TGFBR2 (128817220): TGF-beta receptor type-2 [K04388; EC 2.7.11.30]
* RAC1 (128815248): Ras-related C3 botulinum toxin substrate 1 [K04392]
* CDC42 (128818395): cell division control protein 42 [K04393]
* MAP3K7 (128804804): mitogen-activated protein kinase kinase kinase 7 [K04427; EC 2.7.11.25]
* NLK (128817109): nemo like kinase [K04468; EC 2.7.11.24]
* EP300 (128808177): E1A/CREB-binding protein [K04498; EC 2.3.1.48]
* CREBBP (128815286): E1A/CREB-binding protein [K04498; EC 2.3.1.48]
* RHOA (128813882): Ras homolog gene family, member A [K04513]
* ROCK1 (128806416): Rho-associated protein kinase 1 [K04514; EC 2.7.11.39]
* INSR (128819242): insulin receptor [K04527; EC 2.7.10.1]
* TGFBR1 (128806521): TGF-beta receptor type-1 [K04674; EC 2.7.11.30]
* ERBB2 (128819810): receptor tyrosine-protein kinase erbB-2 [K05083; EC 2.7.10.1]
* IGF1R (128813262): insulin-like growth factor 1 receptor [K05087; EC 2.7.10.1]
* MET (128807143): proto-oncogene tyrosine-protein kinase Met [K05099; EC 2.7.10.1]
* BAIAP2 (128816702): BAI1-associated protein 2 [K05627]
* 128812585: cadherin 1, type 1, E-cadherin [K05689]
* CTNND1 (128808674): catenin (cadherin-associated protein), delta 1 [K05690]
* CTNNA2 (128805875): catenin alpha [K05691]
* CTNNA3 (128810533): catenin alpha [K05691]
* CTNNA1 (128814732): catenin alpha [K05691]
* 128813222: actin beta/gamma 1 [K05692]
* ACTB (128815652): actin beta/gamma 1 [K05692]
* ACTG1 (128816621): actin beta/gamma 1 [K05692]
* PTPRM (128808561): receptor-type tyrosine-protein phosphatase mu [K05693; EC 3.1.3.48]
* PTPRB (128807332): receptor-type tyrosine-protein phosphatase beta [K05694; EC 3.1.3.48]
* PTPRF (128811241): receptor-type tyrosine-protein phosphatase F [K05695; EC 3.1.3.48]
* PTPN1 (128815995): tyrosine-protein phosphatase non-receptor type 1 [K05696; EC 3.1.3.48]
* PTPRJ (128809067): receptor-type tyrosine-protein phosphatase eta [K05698; EC 3.1.3.48]
* ACTN1 (128808558): actinin alpha 1/4 [K05699]
* VCL (128810521): vinculin [K05700]
* AFDN (128804970): afadin [K05702]
* FYN (128804745): tyrosine-protein kinase Fyn [K05703; EC 2.7.10.2]
* SRC (128815840): tyrosine-protein kinase Src [K05704; EC 2.7.10.2]
* YES1 (128809789): tyrosine-protein kinase Yes [K05705; EC 2.7.10.2]
* SNAI2 (128817749): snail 2 [K05706]
* SNAI1 (128815877): snail 1 [K05707]
* WASF2 (128818879): WAS protein family, member 2 [K05748]
* WASF1 (128804841): WAS protein family, member 1 [K05753]
* FARP2 (128812002): FERM, RhoGEF and pleckstrin domain protein 2 [K06082]
* WASF3 (128804119): WAS protein family, member 3 [K06083]
* 128814302: WAS protein family, member 3 [K06083]
* SSX2IP (128811725): synovial sarcoma, X breakpoint 2 interacting protein [K06085]
* SORBS1 (128810573): sorbin and SH3 domain containing protein 1 [K06086]
* CDH5 (128812953): cadherin 5, type 2, VE-cadherin [K06533]
* NECTIN3 (128803218): poliovirus receptor-related protein 3 [K06592]
* NECTIN4 (128820356): poliovirus receptor-related 4 [K06593]
* RAP1B (128807264): Ras-related protein Rap-1B [K07836]
* FER (128821537): tyrosine-protein kinase Fer [K08889; EC 2.7.10.2]
* MYL2 (128816358): myosin regulatory light chain 2 [K10351]
* MYL9 (128815814): myosin regulatory light chain 9 [K12755]
* MYL10 (128817228): myosin regulatory light chain 10 [K12756]
* 128807488: myosin regulatory light chain 12 [K12757]
* 128803066: fast skeletal myosin light chain 2 [K12758]
* IQGAP1 (128813209): Ras GTPase-activating-like protein IQGAP1 [K16848]
* ROCK2 (128804469): Rho-associated protein kinase 2 [K17388; EC 2.7.11.39]
* KRIT1 (128812864): Krev interaction trapped protein 1 [K17705]
* PDCD10 (128812044): programmed cell death protein 10 [K18269]
* ARHGAP29 (128811652): Rho GTPase-activating protein 29 [K20644]
* SMAD3 (128813215): mothers against decapentaplegic homolog 3 [K23605]
* WASL (128807634): neural Wiskott-Aldrich syndrome protein [K23612]
* CCM2 (128811499): cerebral cavernous malformations 2 [K26416]
* RADIL (128815378): Ras-associating and dilute domain-containing protein [K26418]

The pathway described above: Adherens junction - Vidua macroura (Pin-tailed whydah)
KEGG pathway vmc04520
Class: Cellular Processes > Cellular community - eukaryotes
